acetaldehyde biosynthesis I

Organism: Zea mays CML322
Source: MaizeGDB_E2P2_CML322 E2P2 pathway table (computationally predicted pathway/genome database)

Reaction steps:
1. ethanol + NAD+ <=> acetaldehyde + NADH + H+ (EC 1.1.1.1; ALCOHOL-DEHYDROG-RXN)
   enzyme: alcohol dehydrogenase, encoded by Zm00025ab007450, Zm00025ab007460, Zm00025ab027750, Zm00025ab027760, Zm00025ab058030, Zm00025ab175130, Zm00025ab192710, Zm00025ab269460

Genes (8): Zm00025ab007450, Zm00025ab007460, Zm00025ab027750, Zm00025ab027760, Zm00025ab058030, Zm00025ab175130, Zm00025ab192710, Zm00025ab269460

Identifier: PWY-6333
Synonyms: anoxic acetaldehyde biosynthesis; flooding related acetaldehyde biosynthesis
Pathway class: Acetaldehyde Biosynthesis
Linked pathways: pyruvate -> glycolysis I (from glucose 6-phosphate)
Evidence in the reference record: experimental
References: PMID 12857811

Summary (from the reference record of this pathway):
Acetaldehyde is one of the products that are released by plants into the atmosphere. This compound is reactive and of immense interest to atmospheric chemists, who are not able to account for large amounts of biogenic acetaldehyde [PMID 19538397]. This pathway describes the biosynthesis of acetaldehyde under flooding conditions. Under these conditions acetaldehyde is primarily emmited from the roots. One source of acetaldehyde is ethanol, which is produced under anoxic conditions. The ethanol is reduced to acetaldehyde by alcohol dehydrogenase enzymes. Another source for acetaldehyde is pyruvate. The roots use glycosis as the main source of ATP under flooding, resulting in pyruvate formation. The pyruvate is decarboxylated by the pyruvate decarboxylase (PDC) to form acetaldehyde. Pyruvic decarboxylase (PDC) is essential for the survival of plants under anaerobic conditions [PMID 8806407]. Sequence comparison of cis-regulating signals of acetaldehyde dehydrogenase (adh) from different species such as Nicotiana tabacum, Pisum sativum and Zea mays showed that a short stretch of the promoter region may be involved in the anaerobic regulation of plant adh genes [PMID 3309331].
